# Cell wall organisation > pectin > rhamnogalacturonan II > biosynthesis > 1,3-alpha-D-xylosyltransferase

Organism: Cardamine hirsuta
Source: MapMan bin assignment (PLAZA 5.0)

Genes assigned to this bin (2):
- CARHR249080
- CARHR249940

Identifier: 21.3.3.1.1
Parent bin: Cell wall organisation > pectin > rhamnogalacturonan II > biosynthesis
